Organism: Calotropis gigantea
Source: CgiganteaCyc enzyme list, placed on PMN pathways by enzyme name (computationally predicted pathway/genome database)

Reactions in order:
1. D-glucopyranose 6-phosphate => 1D-myo-inositol 3-monophosphate (EC 5.5.1.4)
   enzyme: inositol-3-phosphate synthase, encoded by CAL_G012995
2. myo-inositol + ATP => H+ + 1D-myo-inositol 3-monophosphate + ADP (EC 2.7.1.64)
   enzyme: myo-inositol 3-kinase, encoded by CAL_G004248
3. 1D-myo-inositol 3-monophosphate + ATP => H+ + D-myo-inositol (3,4)-bisphosphate + ADP
   no enzyme is linked to this step in the database
   follows step 1
4. D-myo-inositol (3,4)-bisphosphate + ATP => H+ + D-myo-inositol (3,4,6)-trisphosphate + ADP
   no enzyme is linked to this step in the database
5. D-myo-inositol (3,4,6)-trisphosphate + ATP => H+ + D-myo-inositol (3,4,5,6)-tetrakisphosphate + ADP
   no enzyme is linked to this step in the database
6. D-myo-inositol (3,4,5,6)-tetrakisphosphate + ATP => H+ + D-myo-inositol 1,3,4,5,6-pentakisphosphate + ADP (EC 2.7.1.134)
   enzyme: inositol-tetrakisphosphate 1-kinase, encoded by CAL_G007985, CAL_G011538
7. ATP + D-myo-inositol 1,3,4,5,6-pentakisphosphate => ADP + phytate + H+ (EC 2.7.1.158)
   enzyme: inositol-1,3,4,5,6-pentakisphosphate 2-kinase, encoded by CAL_G010533, CAL_G009908, CAL_G005307, CAL_G007816

Genes (8): CAL_G012995, CAL_G004248, CAL_G007985, CAL_G011538, CAL_G010533, CAL_G009908, CAL_G005307, CAL_G007816

The pathway described above is: 1D-myo-inositol hexakisphosphate biosynthesis III (Spirodela polyrrhiza)

Identifier: PWY-4661
Synonyms: lipid-independent phytic acid biosynthesis; lipid-independent InsP6 biosynthesis; lipid-independent phytate biosynthesis; hexakisphosphate biosynthesis (lipid-independent); phytate biosynthesis
Pathway class: Phytate Biosynthesis
Linked pathways: myo-inositol -> myo-inositol biosynthesis
Evidence in the reference record: computational

Summary (from the reference record of this pathway):
General Information: Phytate (phytic acid) is the most abundant myo-inositol phosphate (hexakisphosphate) in plant cells. Phytate serves as a storage form of myo-inositol, phosphate and mineral nutrients for utilization during seed germination and seedling growth. It is deposited within single-membrane storage organelles referred to as protein bodies and is usually present as mixed complexes with minerals (K+, Mg2+, Ca2+, Fe2+, Zn2+) known as phytin [PMID 11590064, 8744268]. Up to 80% of the total seed phosphorus is stored in phytin [PMID 15700415]. Although phytate is found in large quantities in seeds, it is also present in other plant tissues and organs such as pollen, roots, tuber and turions (for review see [PMID 14568069]). The potential of phytate to form very stable complexes with mineral and proteins confers upon this molecule its notorious antinutritional properties. Humans and monogastric animals lack the hydrolytic phytases in their digestive tract. Therefore, the high concentrations of phytate in food grains and its ability to chelate mineral cations compromise mineral absorption. Undigested phytate in animal waste also contributes to eutrophication and environmental phosphorus pollution [PMID 11590064, 11906835]. Currently, little is known of the biosynthesis of phytate. There appears to be several routes of synthesis: a lipid-dependent route which uses Ins(1,4,5)P3 produced from phosphatidylinositol 4,5-biphosphate hydrolysis by phospholipase C, and a lipid-independent route relying on the phosphorylation of myo-inositol or Ins(3)P. This Pathway in Plants: To date the biosynthesis of phytate following this pathway has only been fully reported in the aquatic monocotyledonous plant Spirodela polyrhiza [PMID 8660287] and differs from that reported in the slime mould Dictyostelium discoideum (which goes via Ins(3,4,5)P3 instead of Ins(3,4,6)P3 in this pathway). The sequence of conversions from Ins(3)P1 to phytate has been evidenced by feeding radiolabeled inositol phosphates to Spirodela polyrhiza. No enzymes are available for this organism. Several enzymes have been characterized in maize where this pathway is likely to occur [PMID 15237968, 12586875, 15918884]. Ins(3)P1 can be obtained from two different routes: the conversion of glucose-6-phosphate or myo-inositol. The first reaction is performed by an Ins(3)P1 synthase (MIPS) [PMID 15237968]. The second reaction is catalyzed by a myo-inositol kinase [PMID 15918884]. The enzymes allowing the conversion of Ins(3)P1 to phytate in this pathway have not been characterized in great detail as yet. However a myo-inositol polyphosphate kinase has been detected in maize which phosphorylates Ins(3,4,5,6)P4. Unfortunately, the exact nature of the kinase activity of this enzyme is not yet know as the reaction product have not been characterized [PMID 12586875].
